Generic Transcription Pathway

Organism: Xenopus tropicalis
Source: Reactome R-XTR-212436; GO: regulation of transcription initiation by RNA polymerase II (GO:0060260)

Inferred computationally, by protein orthology, from the curated human pathway; names of forms and residue numbers follow that pathway's proteins.

Part of: RNA Polymerase II Transcription
Child pathways:
- Transcriptional regulation by RUNX3
- YAP1- and WWTR1 (TAZ)-stimulated gene expression
- Transcriptional activity of SMAD2/SMAD3:SMAD4 heterotrimer
- Nuclear Receptor transcription pathway
- FOXO-mediated transcription
- Transcriptional Regulation by NPAS4
- Transcriptional regulation by RUNX2
- Transcriptional Regulation by E2F6
- Transcriptional regulation by the AP-2 (TFAP2) family of transcription factors
- Transcriptional Regulation by MECP2
- Transcriptional Regulation by TP53
- Transcriptional regulation by RUNX1

Evidence (PubMed): 15680972, 16719718, 16751179, 11395415, 15896744, 12023297, 15175151, 11861166, 16429119, 14986688, 10235266, 16921404, 14744435, 15690163, 15680973

Members (sub-pathways included) (374): A0A6I8RB49, COX1, COX2, COX3, KIAA1671, LOC100485548, LOC100486672, LOC100486870, LOC100487067, LOC100487632, LOC100498553, LOC116407737, LOC116411633, LOC116411635, XB986811, abl1, actl6a, actl6b, ar, arid1b, arnt, arnt2, ash2l, atad2, atp1b4, aurka, aurkb, banp, bmi1, brd7, btg2, cbfb, cbx2, cbx4, cbx6, cbx8, ccna1, ccna2, ccnb1.2, ccnd1, ccne1, ccne2, ccnh, ccnk, ccnt2, cdk1, cdk12, cdk13, cdk2, cdk4, cdk5, cdk5r1, cdk6, cdk7, cdk9, cdkn1a, cdkn1b, chek2, cnot1, cnot11, cnot2, cnot3, cnot4, cnot6l, cnot8, cox4i1, cox5a, cox5b, cox6a1, cox6a2, cox6c, cox7a2, cox7a2l, csnk2a1, csnk2b, ctdp1, ctsk, ctsl, cycs, daxx, ddit4, dek, dyrk2, e2f4, e2f5, e2f6, e2f7, e2f8, eed, ehmt1, ehmt2, elf1, ell, eloa, elob, eloc, ep300, epc1, ercc2, ercc3, esr1, esr2, esrra, esrrb, esrrg, ezh2, foxg1, foxo1, foxo3, foxo4, foxp3, foxp4, furin, g6pd, gadd45a, gata1, gata2, gata3, gatad2a, gatad2b, gls2, gpi, gsr, gtf2f1, gtf2f2, gtf2h1, gtf2h2, gtf2h4, gtf2h5, h2ac13, h2ac17, h2ax.2, h2bc11, h2bc21, h4c3, hdac1, hdac2, higd1a, hipk1, hnf4a, hnf4g, ing2, itch, kat2a, kat2b, kdm5b, kmt2a, kmt2b, kmt5a, lamtor1, lamtor2, lamtor3l, lamtor4, lamtor5, lbr, ldb1, lmo1, lmo2, maml1, maml2, maml3, mamld1, map2k6, mapk1, max, mbd3, mdm2, mecp2, med1l, men1, mga, mlst8, mnat1, mta2, myc, nelfa, nelfb, nelfcd, nelfe, noc2l, notch1, npas4, npm1, nr0b1, nr1d1, nr1h2, nr1h4, nr1i2, nr1i3, nr2c1, nr2c2, nr2e1, nr2e3, nr2f1, nr2f6, nr3c1, nr3c2, nr4a1, nr5a1, nr5a2, nr6a1, nrbf2, nsmce3, parp1, pax5, pcgf2, pgr, phc1, phc2, phc3, phf20, pin1, pip4k2a, pip4k2b, pip4p1, plk2, plk3, polr2b, polr2c, polr2d, polr2e, polr2f, polr2h, polr2i, polr2j, polr2k, pou4f1, pou4f2, ppara, ppard, ppm1a, ppm1d, ppp1r13b, prdx1, prmt1, psma1, psma2, psma3, psma4, psma5, psma6, psma7, psmb1, psmb2, psmc1, psmc2, psmc3, psmc4, psmc5, psmc6, psmd1, psmd11, psmd12, psmd13, psmd14, psmd2, psmd3, psmd6, psmd7, psmd8, ptpn11, rbbp4, rbbp5, rbbp7, rbl1, rbpj, rffl, rheb, ring1, rnf111, rnf2, rnf34, rora, rorb, rps27a, rptor, rraga, rragc, rragd, runx1, runx2, runx3, rxrb, rxrg, rybp, scmh1, serpinb11, sesn1, sesn3, setd9, sin3a, sin3b, ski, skil, smad1, smad2, smad4, smad7, smarca2, smarca4, smarcb1, smarcc2, smarcd1, smarcd2, smarce1, smurf1, smurf2, smyd2, snw1, sox9, sp1, src, ssrp1, stub1, supt16h, supt4h1, supt5h, suz12, taf1, taf10, taf11, taf12, taf13, taf2, taf3, taf4, taf5, taf7L, taf8, taf9b, tal1, tbx5, tcea1, tcf12, tcp10l2, tead2, tfap2a, tfap2b, tfap2c, tfap2d, tfap2e, tfdp1, tfdp2, tgfb1, tgif1, tgif2, thra, thrb, tigar, tp53, tp53bp2, tp53i3, tp53rk, tp73, tpx2, tsc1, tsc2, uba52, ubc, usp7, usp9x, vdr, wdr5, wwtr1, yap1, ywhab, ywhae, ywhag, ywhah, ywhaq, ywhaz, zfhx3, zfpm1, znf385a